Organism: Brassica rapa
Source: MapMan bin assignment (PLAZA 5.0)

Genes assigned to this bin (3):
- BraA06t26817Z
- BraA02t08748Z
- BraA02t08747Z

MapMan bin: Cell cycle organisation > cell cycle control > cyclin-dependent regulation > cyclin activities > cyclin (CYCC)
Identifier: 13.1.1.1.3
Parent bin: Cell cycle organisation > cell cycle control > cyclin-dependent regulation > cyclin activities
